# Nutrient uptake > nitrogen assimilation > nitrate uptake system > nitrate transporter (NRT2)

Organism: Magnolia biondii
Source: MapMan bin assignment (PLAZA 5.0)

Genes assigned to this bin (4):
- MBI10_g44382_MAGBIO
- MBI16_g23830_MAGBIO
- MBI18_g25261_MAGBIO
- MBI18_g25262_MAGBIO

Identifier: 25.1.2.5
Parent bin: Nutrient uptake > nitrogen assimilation > nitrate uptake system
